2686091.3 (emmamglass/ProbioticsAndWomensHealth): Reactions with no subsystem
Organism: Virgibacillus ihumii
118 reactions and 196 genes.
Gene identifiers with a prefix, such as spae:E2C16_15355, appear to be sequence matches in KEGG and can belong to other species.

reaction | equation | compartment | EC | gene rule | PMID
rxn31397_c: Methanol Hydrogen Peroxide Oxidoreductase | H2O2 + Methanol -> Formaldehyde + 2 H2O | cytosol | 1.11.1.21, 1.11.1.6, 1.11.1.7 | spae:E2C16_15355 or vil:CFK37_03130 or rsa:RSal33209_0845 or vir:X953_02085 or vhl:BME96_17570 | -
rxn12739_c: dimethylglycine dehydrogenase | H2O + FAD + Dimethylglycine <-> Formaldehyde + Sarcosine + FADH2 | cytosol | 1.5.99.2 | - | -
rxn16581_c: GDP-mannose:D-Glc-beta-(1->4)-Glc-alpha-1-diphospho-ditrans,octacis-undecaprenol 3-alpha-mannosyltransferase | D-Glc-beta-(1->4)-Glc-alpha-1-diphospho-ditrans,octacis-undecaprenol + GDP-mannose <-> GDP + D-Man-alpha-(1->3)-D-Glc-beta-(1->4)-D-Glc-alpha-1-diphospho-ditrans,octacis-undecaprenol | cytosol | 2.4.1.252 | fes:HER31_17020 | -
rxn11663_c: 4-(phosphonooxy)threonine:NAD oxidoreductase | NAD + 4-(Phosphonooxy)-threonine -> NADH + CO2 + 3-Amino-2-oxopropyl phosphate | cytosol | 1.1.1.262 | rhj:HZY79_12550 or rhk:Kim5_PC00514 | -
rxn31792_c: (S)-2-Aceto-2-hydroxybutanoate pyruvate-lyase (carboxylating) | 2-Oxobutyrate + 2-Hydroxyethyl-ThPP <-> 2-Aceto-2-hydroxybutanoate + TPP | cytosol | 2.2.1.6 | vne:CFK40_18815 or bsj:UP17_09430 or vil:CFK37_17130 or rue:DT065_13700 or vhl:BME96_14050 | -
rxn34626_c: (S)-2-Acetolactate pyruvate-lyase (carboxylating) | 2-Hydroxyethyl-ThPP + Pyruvate <-> TPP + (2S)-2-hydroxy-2-methyl-3-oxobutanoate | cytosol | 2.2.1.6 | vne:CFK40_18815 or bsj:UP17_09430 or vil:CFK37_17130 or rue:DT065_13700 or vhl:BME96_14050 | -
rxn33391_c: 2-Acetolactate pyruvate-lyase (carboxylating) | Pyruvate + 2-Hydroxyethyl-ThPP <-> TPP + ALCTT | cytosol | 2.2.1.6 | vne:CFK40_18815 or bsj:UP17_09430 or vil:CFK37_17130 or rue:DT065_13700 or vhl:BME96_14050 | -
rxn32810_c: 3'(2'),5'-BISPHOSPHATE-NUCLEOTIDASE-RXN | Adenosine 3-5-bisphosphate + H2O -> AMP + Phosphate | cytosol | 3.1.3.7 | nth:Nther_1479 or lao:AOX59_16935 or pet:PEIBARAKI_6531 or pola:BXQ17_04400 or dal:Dalk_2742 or lao:AOX59_06860 or kst:KSMBR1_2007 | -
rxn31528_c: Protein N6 Octanoyl Lysine Sulfur Sulfurtransferase | 2 S + Protein N6-(octanoyl)lysine + S-Adenosyl-L-methionine <-> L-Methionine + 5'-Deoxyadenosine + Protein N6-(lipoyl)lysine + H+ | cytosol | - | vil:CFK37_04380 | -
protein_rxn: Protein biosynthesis | 0.5 L-Alanine + 0.25 L-Arginine + 0.5 L-Asparagine + 0.5 L-Aspartate + 0.05 L-Cysteine + 0.25 L-Glutamine + 0.5 L-Glutamate + 0.5 Glycine + 0.05 L-Histidine + 0.5 L-Isoleucine + 0.5 L-Leucine + 0.5 L-Lysine + 0.25 L-Methionine + 0.5 L-Phenylalanine + 0.25 L-Proline + 0.5 L-Serine + 0.5 L-Threonine + 0.05 L-Tryptophan + 0.25 L-Tyrosine + 0.5 L-Valine + H2O + 20 ATP -> Protein biosynthesis + 20 ADP + 20 Phosphate | cytosol | - | - | -
biomass_GmPos: Biomass Reaction | 0.4 Protein biosynthesis + 0.15 RNA transcription + 0.05 DNA replication + 0.05 Lipid + 0.2 Cell Wall polymer + 0.2 Cofactor Pool + 20 H2O + 20 ATP -> Biomass + 20 ADP + 20 Phosphate | cytosol | - | - | -
rxn02875_c: N-Acetylmuramoyl-Ala amidohydrolase | N-Acetylmuramoyl-Ala + H2O <-> N-Acetyl-D-muramoate + L-Alanine | cytosol | 3.5.1.28 | vne:CFK40_13500 or btf:YBT020_26085 or ocb:CV093_02680 or vil:CFK37_13530 or vhl:BME96_09630 or bfx:BC359_11255 or vil:CFK37_08845 or bcy:Bcer98_3768 or bai:BAA_5501 or crs:FQB35_13885 or bcx:BCA_1108 or lao:AOX59_14590 or dfg:B0537_14065 or hmn:HM131_03870 or gtn:GTNG_1198 or vim:GWK91_02160 or tgr:Tgr7_0894 or lao:AOX59_07920 or lao:AOX59_12645 or vil:CFK37_18240 or ocb:CV093_18635 or roc:HF520_02550 | -
rxn03372_c: ATP:adenylylsulfate 3'-phosphotransferase | Adenylylselenate + ATP <-> 3'-Phosphoadenylylselenate + ADP + H+ | cytosol | 2.7.1.25 | pmob:HG718_01310 or bgz:XH91_06245 or gxl:H845_1736 or lao:AOX59_16930 or gur:Gura_3828 | -
rxn31408_c: Hydrogen Sulfide Nadp Oxidoreductase | H2S + 3 H2O + NADP <-> Sulfite + NADPH + 5 H+ | cytosol | - | vne:CFK40_18110 or msp:Mspyr1_04100 or vne:CFK40_18105 or palb:EJC50_17550 | -
rxn33241_c: O3-Acetyl-L-serine acetate-lyase (adding hydrogen sulfide) | H2S2O3 + O-Acetyl-L-serine + trdrd <-> Acetate + H+ + Sulfite + L-Cysteine + trdox | cytosol | 2.5.1.47, 2.5.1.49 | toc:Toce_0711 or pfla:Pflav_073950 or vil:CFK37_03370 or vir:X953_00480 or cbut:ATN24_11125 or clt:CM240_1282 or vig:BKP57_20815 | -
rxn00265_c: Citrate Oxaloacetate-Lyase (Forming Acetate From The Pro-S Carboxymethyl Group Of Citrate) | Citrate <-> Acetate + Oxaloacetate | cytosol | 4.1.3.6 | pfae:AJGP001_14935 | -
rxn16317_c: acetate:[acyl-carrier-protein] ligase (AMP-forming) | ATP + Acetate + ACP <-> PPi + AMP + H+ + Acetyl-ACP | cytosol | 6.2.1.35 | - | -
rxn32907_c: O-Succinylhomoserine (Thiol)-Lyase | L-Cysteine + O-Succinyl-L-homoserine -> Cystathionine + Succinate + H+ | cytosol | 2.5.1.48 | vil:CFK37_04885 or bha:BH1736 | -
rxn03272_c: 4-Carboxy-4-hydroxy-2-oxoadipate hydro-lyase | 4-Carboxy-4-hydroxy-2-oxoadipate <-> H2O + 4-Carboxy-2-oxo-3-hexenedioate | cytosol | 4.2.1.80 | vne:CFK40_13845 or bcx:BCA_2153 or sale:EPH95_15030 | -
rxn03092_c: 4-Carboxy-2-oxo-3-hexenedioate delta2,delta4-2-oxo,delta3-isomerase | 4-Carboxy-2-oxo-3-hexenedioate <-> 4-Carboxy-2-hydroxyhexa-2,4-dienedioate | cytosol | 5.3.3.10 | rpi:Rpic_1956 | -
rxn32605_c: dTDPglucose 4-epimerase | dTDPglucose <-> dTDP-galactose | cytosol | 5.1.3.2 | hru:Halru_1024 or mtho:MOTHE_c06240 or avs:AWM76_07345 or bcoh:BC6307_20125 or grc:GI584_14720 | -
rxn16221_c: CTP:tRNA cytidylyltransferase | tRNA with a 3' cytidine + CTP <-> tRNA with a 3' CC + PPi + H+ | cytosol | 2.7.7.72 | fno:Fnod_0891 or vne:CFK40_11145 | -
rxn16223_c: ATP:tRNA adenylyltransferase | tRNA with a 3' CC + ATP <-> tRNA with a 3' CCA end + PPi + H+ | cytosol | 2.7.7.72 | fno:Fnod_0891 or vne:CFK40_11145 | -
rxn15833_c: 2-dehydro-L-idonate:NADP+ 5-oxidoreductase | 2-Dehydro-D-galactonate + NADP <-> 2,5-diketo-D-gluconate + NADPH + H+ | cytosol | 1.1.1.274 | amd:AMED_6780 or aori:SD37_31385 or sdp:NCTC12225_01384 | -
rxn26310_c: Pled | 2 GTP <-> cdiGMP + 2 PPi + 2 H+ | cytosol | 2.7.7.65 | kst:KSMBR1_1896 or mhor:MSHOH_2111 or caby:Cabys_1654 or nap:C3L23_05350 or tjr:TherJR_1765 or hyt:HXX25_05805 or asoc:CB4_03438 or wsu:WS0344 or azo:azo1444 or gpi:GPICK_07395 or caby:Cabys_1929 or cpaf:C6V80_04745 or nsa:Nitsa_1620 or acel:acsn021_32200 or twi:Thewi_2388 | -
rxn16334_c: menaquinol:O2 oxidoreductase (H+-transporting) | 2 Menaquinol + O2 <-> 2 mql7 + 2 H2O | cytosol | 1.10.3.12 | vne:CFK40_14380 or vil:CFK37_17555 or lwi:UE46_15985 or vne:CFK40_14385 or vil:CFK37_17550 | -
rxn15882_c: ATP:N-acetyl-D-glucosamine 1-phosphotransferase | ATP + N-Acetyl-beta-D-glucosamine <-> 2-acetamido-2-deoxy-1-O-phosphonato-alpha-D-glucopyranose + ADP + H+ | cytosol | 2.7.1.162 | mesp:C1M53_09995 or mro:MROS_1678 or dji:CH75_02785 | -
rxn08458_c: Fadh2:Nad+ Oxidoreductase | NADH + FAD + H+ <-> FADH2 + NAD | cytosol | 1.5.1.37 | baco:OXB_0115 or lam:LA2_10110 | -
rxn06485_c: tRNA-guanine:queuine tRNA-ribosyltransferase | Base Q + tRNA guanine <-> tRNA queuine + Guanine | cytosol | 2.4.2.29 | psf:PSE_3210 or vir:X953_09270 | -
rxn03282_c: rxn03282 | 5beta-Cholestane-3alpha,7alpha,26-triol + NAD <-> 3alpha,7alpha-Dihydroxy-5beta-cholestan-26-al + NADH + H+ | cytosol | 1.1.1.1 | bcf:bcf_11145 or bal:BACI_c34570 or ene:ENT_01630 or efa:EF0111 | -
rxn33557_c: 3alpha,7alpha-Dihydroxy-5beta-cholestan-26-al:NAD+ oxidoreductase | H2O + NAD + 3alpha,7alpha-Dihydroxy-5beta-cholestan-26-al <-> 3alpha,7alpha-Dihydroxy-5beta-cholestanate + NADH + 2 H+ | cytosol | 1.2.1.3 | vil:CFK37_09310 or bha:BH0203 or lao:AOX59_13580 or lao:AOX59_17315 or hhd:HBHAL_2984 | -
rxn06429_c: NADH:(quinone-acceptor) oxidoreductase | Vitamin K + NADH + H+ <-> Reduced Vitamin K + NAD | cytosol | 1.6.5.2 | bfd:NCTC4823_01619 or nth:Nther_0880 or muz:H4N58_19510 or ntr:B0W44_08375 or cih:ATE47_03145 or gmc:GY4MC1_3245 | -
rxn01285_c: (R,R)-Tartrate Carboxy-Lyase (D-Glycerate-Forming) | H+ + Tartrate -> Glycerate + CO2 | cytosol | 4.1.1.73 | vne:CFK40_15235 or bon:A361_25080 or gmc:GY4MC1_3777 or vne:CFK40_17515 | -
rxn35539_c: Dihydrolipoyllysine-Residue (2-Methylpropanoyl)Transferase, Isovaleryl-Coa Forming | S-(3-Methylbutanoyl)-dihydrolipoamide + CoA <-> Isovaleryl-CoA + Dihydrolipoamide | cytosol | 2.3.1.168 | vne:CFK40_10025 | -
rxn38078_c: Dihydrolipoamide Dehydrogenase | NAD + Dihydrolipoamide <-> NADH + H+ + Lipoamide | cytosol | 1.8.1.4 | shom:EGX58_05010 or vne:CFK40_13210 or lao:AOX59_16275 or vil:CFK37_10925 or vne:CFK40_10010 | -
rxn38276_c: PYRUVATEDECARB-RXN | Lipoamide + Pyruvate + H+ -> CO2 + S-Acetyldihydrolipoamide | cytosol | 1.2.4.1 | rst:ATY39_01270 or ppd:Ppro_1027 or vil:CFK37_16455 or lwd:JCM16777_0427 or lgo:JCM16774_1758 or seqi:A6J79_08000 or panc:E2636_08195 or lao:AOX59_01220 | -
rxn30541_c: 3-Methyl-2-Oxobutanoate:Lipoamide Oxidoreductase(Decarboxylating And Acceptor-2-Methylpropanoylating) | H+ + 3-Methyl-2-oxobutanoate + Lipoamide -> CO2 + S-(2-Methylpropionyl)-dihydrolipoamide | cytosol | 1.2.4.4 | vhl:BME96_09310 or sta:STHERM_c19760 or vne:CFK40_10020 | -
rxn31250_c: 2-oxoisovalerate dehydrogenase, putative / 3-methyl-2-oxobutanoate dehydrogenase, putative / branched-chain alpha-keto acid dehydrogenase E1 alpha subunit, putative | 2-Oxo-3-methylvalerate + H+ + Lipoamide <-> CO2 + S-(2-Methylbutanoyl)-dihydrolipoamide | cytosol | 1.2.4.4 | vhl:BME96_09310 or sta:STHERM_c19760 or vne:CFK40_10020 | -
rxn35537_c: Dihydrolipoyllysine-Residue (2-Methylpropanoyl)Transferase, 2-Methylbutanoyl-Coa Forming | S-(2-Methylbutanoyl)-dihydrolipoamide + CoA <-> 2-Methylbutyryl-CoA + Dihydrolipoamide | cytosol | 2.3.1.168 | vne:CFK40_10025 | -
rxn04051_c: precorrin-6Y C5,15-methyltransferase (decarboxylating) | Cobalt-precorrin 6B + 2 S-Adenosyl-L-methionine <-> Cobalt-precorrin 8 + CO2 + 2 S-Adenosyl-homocysteine + H+ | cytosol | 2.1.1.132 | tah:SU86_006525 or mbn:Mboo_1230 or metz:METMT2_0518 | -
rxn08521_c: Reduced-Riboflavin:Nad+ Oxidoreductase | NADH + 2 H+ + Riboflavin <-> Reduced riboflavin + NAD | cytosol | 1.5.1.30, 1.5.1.41 | lam:LA2_10110 | -
rxn33497_c: Fructokinase | ATP + D-Fructose <-> ADP + H+ + D-fructose-6-phosphate | cytosol | 2.7.1.1, 2.7.1.4 | cthm:CFE_0367 or pdg:BCM40_00940 | -
rxn03378_c: Se-Adenosylselenohomocysteine hydrolase | Se-Adenosylselenohomocysteine + H2O <-> Selenohomocysteine + Adenosine | cytosol | 3.3.1.1 | amk:AMBLS11_15190 | -
rxn06425_c: Diphthine:ammonia ligase (ADP-forming) | Diphthine + ATP + NH3 <-> Diphthamide + ADP + Phosphate + H+ | cytosol | 6.3.1.14, 6.3.2.22 | lao:AOX59_09890 | -
rxn06817_c: (5-L-Glutamyl)-Peptide:Se-Methylselenocysteine 5-Glutamyltransferase | Se-Methylselenocysteine + (5-L-Glutamyl)-peptide <-> 5-L-Glutamyl-Se-methylselenocysteine + Peptide | cytosol | 2.3.2.2 | hpaz:K756_11830 or ocn:CUC15_04710 | -
rxn31675_c: gamma-glutamyltranspeptidase family protein | Leukotriene C4 + H2O <-> LTD4 + 2-Aminoglutaric acid | cytosol | 2.3.2.2 | hpaz:K756_11830 or ocn:CUC15_04710 | -
rxn31443_c: Gamma Glutamyl Beta Aminopropiononitrile Amidohydrolase | 2-Aminoglutaric acid + H+ + L-3-Cyanoalanine -> gamma-Glutamyl-3-aminopropiononitrile + H2O + CO2 | cytosol | - | hpaz:K756_11830 or ocn:CUC15_04710 | -
rxn32956_c: 2-Propyn-1-al:NAD+ oxidoreductase | 2-Propyn-1-al + H2O + NAD <-> Propynoate + NADH + 2 H+ | cytosol | 1.2.1.3 | vil:CFK37_09310 or bha:BH0203 or lao:AOX59_13580 or lao:AOX59_17315 or hhd:HBHAL_2984 | -
rxn14132_c: [enzyme]-S-sulfanylcysteine:tRNA-uridine sulfurtransferase(ATP-hydrolysing) | tRNA uridine + C15812 + ATP <-> tRNA containing s2U + C15811 + PPi + AMP | cytosol | 2.8.1.4 | lao:AOX59_05855 or fph:Fphi_1863 | -
rxn16485_c: UDP-glucose:ditrans,octacis-undecaprenyl-phosphate glucose phosphotransferase | (2Z,6Z,10Z,14Z,18Z,22Z,26Z,30Z,34E,38E)-3,7,11,15,19,23,27,31,35,39,43-undecamethyltetratetraconta-2,6,10,14,18,22,26,30,34,38,42-undecaen-1-yl phosphate + UDP-glucose <-> alpha-D-Glucopyranosyl-diphospho-ditrans,octacis-undecaprenol + UMP | cytosol | 2.7.8.31 | bfs:BF9343_2695 or bbt:BBta_1068 | -
rxn15529_c: Acyl-CoA:methylmalonyl-CoA C-acyltransferase (decarboxylating, oxoacyl- and enoyl-reducing) | Acyl-CoA + NADPH + 4 H+ + L-methylmalonyl-CoA <-> Multi-methyl-branched acyl-CoA + H2O + NADP + CoA + CO2 | cytosol | 2.3.1.111 | src:M271_05855 | -
rxn31437_c: Nicotinate Nucleotide Pyrophosphate Phosphoribosyltransferase Carboxylating | 3 Quinolinate + H+ + 5 PRPP -> 6 PPi + 13 CO + 3 Nicotinate ribonucleotide | cytosol | - | spae:E2C16_05620 | -
rxn06522_c: Monocarboxylic acid amide amidohydrolase | Monocarboxylic acid amide + H2O <-> NH3 + Carboxylic acid | cytosol | 3.5.1.4 | lagg:B0E33_10030 or ocn:CUC15_03800 or vne:CFK40_20435 or fbt:D770_25305 | -
rxn35518_c: Aconitate Hydratase, Glyoxysome | Citrate <-> Isocitrate | cytosol | 4.2.1.3 | lao:AOX59_00950 or lao:AOX59_04200 or lao:AOX59_12105 | -
rxn34191_c: Acylphosphatase | H2O + 1,3-Bisphospho-D-glycerate -> Phosphate + H+ + 3-Phosphoglycerate | cytosol | 3.6.1.7 | lao:AOX59_04385 | -
rxn37889_c: 1.3.1.10-RXN | Acyl-[acyl-carrier protein] + NADP <-> trans-2,3-Dehydroacyl-[acyl-carrier protein] + NADPH + H+ | cytosol | 1.3.1.10, 1.3.1.104, 1.3.1.39 | lao:AOX59_18075 | -
rxn03264_c: Atp:L-Selenomethione S-Adenosyltransferase | H2O + ATP + Selenomethionine <-> Se-Adenosylselenomethionine + Phosphate + PPi + H+ | cytosol | 2.5.1.6 | lao:AOX59_07315 | -
rxn00671_c: 2-Methyl-3-oxopropanoate:NAD+ oxidoreductase (CoA-propanoylating) | 3-Oxo-2-methylpropanoate + NAD + CoA <-> NADH + CO2 + Propionyl-CoA | cytosol | 1.2.1.27 | vil:CFK37_02895 or vne:CFK40_04550 or lao:AOX59_17365 | -
rxn12059_c: Plastoquinol:oxidized-plastocyanin oxidoreductase | Plastoquinol-9 + 2 Oxidized plastocyanin <-> Plastoquinone A + 2 Reduced plastocyanin + 2 H+ | cytosol | 1.10.9.1 | cli:Clim_0361 | -
rxn11995_c: Plastoquinol:oxidized-plastocyanin oxidoreductase | Plastoquinol-1 + 2 Oxidized plastocyanin <-> Plastoquinone-1 + 2 H+ + 2 Reduced plastocyanin | cytosol | 1.10.9.1 | cli:Clim_0361 | -
rxn28381_c: Histidinol dehydrogenase | H2O + 2 NAD + L-Histidinol <-> 2 NADH + 3 H+ + L-Histidine | cytosol | 1.1.1.23 | ocn:CUC15_02760 | -
rxn16520_c: UDP-N-acetyl-D-glucosamine:protein-O-beta-N-acetyl-D-glucosaminyl transferase | [Protein]-L-serine + UDP-N-acetylglucosamine <-> [Protein]-3-O-(N-acetyl-D-glucosaminyl)-L-serine + UDP | cytosol | 2.4.1.255 | puf:UFO1_2904 or lfs:HFV01_26275 | -
rxn01684_c: Purine-Nucleoside:Phosphate Ribosyltransferase | Purine + Ribose 1-phosphate -> Nebularine + Phosphate | cytosol | 2.4.2.1 | vil:CFK37_14550 or vhl:BME96_12250 | -
rxn32425_c: Cyanoglycoside glucohydrolase | Cyanoglycoside + H2O <-> Cyanohydrin + D-Glucose | cytosol | 3.2.1.21 | noa:BKM31_32915 | -
rxn29965_c: B-Galactosidase | Galactose + D-Glucose -> LACT + H2O | cytosol | 3.2.1.108, 3.2.1.23 | tsc:TSC_c19250 or ntr:B0W44_10695 | -
rxn31476_c: R05617_c | 14 Farnesylfarnesylgeraniol + 37 1-4-Dihydroxy-2-naphthoate <-> 27 CO2 + 14 PPi + 135 H+ + 47 2dmmq7 | cytosol | - | lao:AOX59_00670 | -
rxn14399_c: N-acyl-L-homoserine-lactone lactonohydrolase | N-Acyl-L-homoserine lactone + H2O <-> N-Acyl-L-homoserine + H+ | cytosol | 3.1.1.81 | gac:GACE_1504 | -
rxn03236_c: 4a-hydroxytetrahydrobiopterin hydro-lyase | 4a-Hydroxytetrahydrobiopterin <-> Dihydrobiopterin + H2O | cytosol | 4.2.1.96 | lao:AOX59_13925 or eat:EAT1b_2061 | -
rxn15078_c: 6-Phospho-Beta-D-Glucosyl-(1->4)-D-Glucose 6-Phosphoglucohydrolase | cellobiose 6-phoshate + H2O <-> beta-D-Glucose + beta-D-Glucose 6-phosphate | cytosol | 3.2.1.86 | vil:CFK37_17765 | -
rxn34775_c: Melibiose Galactohydrolase (Glc-A) | H2O + Melibiose <-> Galactose + ALPHA-D-GLUCOSE | cytosol | - | kau:B6264_26150 | -
rxn02030_c: Acetaldehyde oxime hydro-lyase | Aldoxime <-> H2O + R-CN | cytosol | 4.99.1.5 | noh:G5V57_16060 | -
rxn20161_c: Malate Oxidase | O2 + L-Malate -> H2O2 + Oxaloacetate | cytosol | 1.1.3.3 | nmk:CHR53_27790 | -
rxn21936_c: Os03g0599800 protein | UDP-L-arabinofuranose <-> UDP-L-arabinose | cytosol | 5.4.99.30 | nmk:CHR53_23565 | -
rna_rxn: RNA transcription | 0.5 CTP + 0.5 UTP + 2 ATP + 0.5 GTP + H2O -> RNA transcription + 2 ADP + 2 Phosphate + PPi | cytosol | - | - | -
rxn08166_c: L-aspartate oxidase | Ubiquinone-8 + L-Aspartate -> Ubiquinol-8 + Iminoaspartate | cytosol | - | - | -
rxn10280_c: palmitoyl-UDP-glucosyltransferase (monoglucosyl) | 1,2-Diacyl-sn-glycerol dihexadecanoyl + UDP-glucose <-> Monoglucosyl-1,2 dipalmitoylglycerol + UDP | cytosol | - | - | -
lipid_rxn: Lipid composition | 0.005 Phosphatidylglycerophosphate ditetradecanoyl + 0.005 Phosphatidylglycerol dioctadecanoyl + 0.005 Diglucosyl-1,2 dipalmitoylglycerol + 0.005 Phosphatidylglycerophosphate dihexadecanoyl + 0.005 Diglucosyl-1,2 dimyristoylglycerol + 0.005 Monoglucosyl-1,2 dipalmitoylglycerol + 0.005 Monoglucosyl-1,2 dimyristoylglycerol -> Lipid | cytosol | - | - | -
rxn10271_c: palmitoyl-UDP-glucosyltransferase (diglucosyl) | UDP-glucose + Monoglucosyl-1,2 dipalmitoylglycerol <-> UDP + Diglucosyl-1,2 dipalmitoylglycerol | cytosol | - | - | -
rxn34879_c: diacylglycerol kinase (n-C16:0) | ATP + 1,2-Diacyl-sn-glycerol dihexadecanoyl <-> 1,2-dihexadecanoyl-sn-glycerol 3-phosphate + ADP | cytosol | 2.7.1.107 | - | -
rxn09126_c: Phospholipase A1 (phosphatidate, n-C16:0) (periplasm) | H2O + 1,2-dihexadecanoyl-sn-glycerol 3-phosphate <-> 2-hexadecanoyl-sn-glycerol 3-phosphate + H+ + Palmitate | cytosol | 3.1.1.32 | - | -
rxn13698_c: Fatty acid oxidation (hexadecanoate:ubiquinone) | 7 H2O + ATP + 7 NAD + 8 CoA + Palmitate + 7 Ubiquinone-8 <-> 7 NADH + PPi + AMP + 8 Acetyl-CoA + 8 H+ + 7 Ubiquinol-8 | cytosol | - | - | -
rxn34705_c: Acetyl-Coa Carboxylase (Biotin-Dependent) | Acetyl-CoA + Carboxybiotin-carboxyl-carrier protein <-> Malonyl-CoA + Holo-[carboxylase] | cytosol | 6.4.1.2 | lao:AOX59_06830 or vil:CFK37_12930 | -
rxn34708_c: biotin carboxylase | H2CO3 + Holo-[carboxylase] + ATP <-> Carboxybiotin-carboxyl-carrier protein + ADP + Phosphate + H+ | cytosol | 6.3.4.14 | vir:X953_10335 or lao:AOX59_04285 | -
rxn10104_c: Fatty acid oxidation (n-C16:0) | 7 NADH + PPi + AMP + 8 Acetyl-CoA + 8 H+ + 7 FADH2 -> 7 H2O + ATP + 7 NAD + 8 CoA + 7 FAD + Palmitate | cytosol | - | - | -
rxn08820_c: Lysophospholipase L2 (2-acylglycerophosphotidate, n-C16:0) | H2O + 2-hexadecanoyl-sn-glycerol 3-phosphate <-> 2 H+ + Glycerol-3-phosphate + Palmitate | cytosol | 3.1.1.5 | - | -
rxn09111_c: Phosphatidylglycerol synthase (n-C16:0) | CDP-1,2-dihexadecanoylglycerol + Glycerol-3-phosphate <-> Phosphatidylglycerophosphate dihexadecanoyl + CMP | cytosol | 2.7.8.5 | - | -
rxn08822_c: Lysophospholipase L2 (2-acylglycerophosphotidate, n-C18:0) | 2-octadecanoyl-sn-glycerol 3-phosphate + H2O <-> ocdca + 2 H+ + Glycerol-3-phosphate | cytosol | 3.1.1.5 | - | -
rxn09109_c: Phosphatidylglycerol synthase (n-C14:0) | Glycerol-3-phosphate + CDP-1,2-ditetradecanoylglycerol <-> CMP + Phosphatidylglycerophosphate ditetradecanoyl | cytosol | 2.7.8.5 | - | -
rxn08547_c: glycerol-3-phosphate acyltransferase (C14:0) | Glycerol-3-phosphate + Myristoyl-ACP <-> ACP + 1-tetradecanoyl-sn-glycerol 3-phosphate | cytosol | 2.3.1.15 | - | -
rxn08084_c: 1-tetradecanoyl-sn-glycerol 3-phosphate O-acyltransferase (n-C14:0) | 1-tetradecanoyl-sn-glycerol 3-phosphate + H+ + Myristoyl-ACP <-> 1,2-ditetradecanoyl-sn-glycerol 3-phosphate + ACP | cytosol | 2.3.1.51 | - | -
rxn08307_c: CDP-diacylglycerol synthetase (n-C14:0) | 1,2-ditetradecanoyl-sn-glycerol 3-phosphate + CTP <-> CDP-1,2-ditetradecanoylglycerol + PPi + H+ | cytosol | 2.7.7.41 | - | -
rxn08295_c: diacylglycerol kinase (n-C14:0) | 1,2-Diacyl-sn-glycerol ditetradecanoyl + ATP <-> ADP + 1,2-ditetradecanoyl-sn-glycerol 3-phosphate | cytosol | 2.7.1.107 | - | -
rxn13699_c: Fatty acid oxidation (octadecanoate:ubiquinone) | 8 H2O + ATP + 8 NAD + 9 CoA + ocdca + 8 Ubiquinone-8 <-> 8 NADH + PPi + AMP + 9 Acetyl-CoA + 9 H+ + 8 Ubiquinol-8 | cytosol | - | - | -
cofactor_rxn: Cofactor Pool | 0.005 Na+ + 0.005 Ca2+ + 0.005 BIOT + 0.005 PAN + 0.005 Pyridoxol + 0.005 Folate + 0.005 Nicotinamide + 0.005 ABEE + 0.005 Riboflavin + 0.005 Thiamin + 0.005 Co2+ + 0.005 Mn2+ + 0.005 Mg + 0.005 Fe2+ + 0.005 K+ + 0.005 Cl- + 0.005 Acetyl-CoA + 0.0005 CoA + 0.0005 FAD + 0.005 NAD + 0.005 NADH + 0.005 NADP + 0.005 NADPH + 0.005 ATP + 0.005 ADP + 0.5 Phosphate + 0.005 PPi + 0.005 GTP + 0.005 GDP -> Cofactor Pool | cytosol | - | - | -
rxn09470_c: Fatty acid oxidation (double bond on even num. carbon), peroxisomal | 7 H2O + 7 NAD + NADPH + 7 O2 + 7 CoA + Hexadecenoyl-CoA <-> 7 NADH + NADP + 8 Acetyl-CoA + 7 H2O2 + 7 H+ | cytosol | - | - | -
rxn09128_c: Phospholipase A1 (phosphatidate, n-C18:0) (periplasm) | 1,2-dioctadecanoyl-sn-glycerol 3-phosphate + H2O <-> H+ + ocdca + 2-octadecanoyl-sn-glycerol 3-phosphate | cytosol | 3.1.1.32 | - | -
rxn08309_c: CDP-diacylglycerol synthetase (n-C16:0) | CTP + 1,2-dihexadecanoyl-sn-glycerol 3-phosphate <-> PPi + H+ + CDP-1,2-dihexadecanoylglycerol | cytosol | 2.7.7.41 | - | -
teichoicacid_rxn: Teichoic acid biosynthesis | N-Acetyl-beta-D-mannosaminyl-1,4-N-acetyl-D- glucosaminyldiphosphoundecaprenol + CDPglycerol -> CMP + Teichoic acid | cytosol | - | - | -
GmPos_cellwall: Gram positive cell wall biosynthesis | 0.05 Teichoic acid + 1.5 generic peptidoglycan (mass) -> Cell Wall polymer | cytosol | - | - | -
rxn01141_c: N,N-Dimethylglycine:oxygen oxidoreductase (demethylating) | Dimethylglycine + H2O + O2 -> H2O2 + Formaldehyde + Sarcosine | cytosol | 1.5.3.10 | - | -
peptidoglycan_rxn: Peptidoglycan synthesis | Undecaprenyl-diphospho-N-acetylmuramoyl-(N-acetylglucosamine)-L-alanyl-gamma-D-glutamyl-L-lysyl-D-alanyl-D-alanine + Undecaprenyl-diphospho-N-acetylmuramoyl--N-acetylglucosamine-L-ala-D-glu-meso-2-6-diaminopimeloyl-D-ala-D-ala + 4 ATP + H2O -> generic peptidoglycan (mass) + Bactoprenyl diphosphate + 0.5 D-Alanine + 4 ADP + 4 Phosphate | cytosol | - | - | -
rxn18910_c: Sodium Pump | 3 Na+ [extracellular] + H2O [extracellular] + ATP [cytosol] + 2 K+ [extracellular] <-> ADP [cytosol] + Phosphate [cytosol] + H+ [cytosol] + 2 K+ [cytosol] + 3 Na+ [cytosol] | several | 3.6.3.9, 7.2.2.l | - | -
rxn10281_c: myristoyl-UDP-glucosyltransferase (monoglucosyl) | UDP-glucose + 1,2-Diacyl-sn-glycerol ditetradecanoyl <-> UDP + Monoglucosyl-1,2 dimyristoylglycerol | cytosol | - | - | -
rxn10272_c: myristoyl-UDP-glucosyltransferase (diglucosyl) | Monoglucosyl-1,2 dimyristoylglycerol + UDP-glucose <-> Diglucosyl-1,2 dimyristoylglycerol + UDP | cytosol | - | - | -
rxn09616_c: mevalonate kinase (ctp) | CTP + Mevalonic acid <-> H+ + CDP + 5-phosphomevalonate | cytosol | - | - | -
rxn31548_c: E 4 Hydroxy 3 Methylbut 2 En 1 Yl Diphosphate Oxidized Ferredoxin Oxidoreductase Hydrating | 10 H+ + 5 2-C-methyl-D-erythritol2-4-cyclodiphosphate + 2 Reducedferredoxin <-> 5 H2O + 5 1-Hydroxy-2-methyl-2-butenyl 4-diphosphate + 2 Oxidizedferredoxin | cytosol | - | - | -
rxn11258_c: para-aminobenzoate synthetase component II | L-Glutamine + Chorismate -> Pyruvate + L-Glutamate + H+ + ABEE | cytosol | - | - | -
rxn00032_c: Choline:oxygen 1-oxidoreductase | 2 Choline + O2 -> 2 Betaine aldehyde + 2 H2O | cytosol | 1.1.3.17 | - | -
rxn06418_c: Hydrogen selenide:NADP+ oxidoreductase | 3 H2O + 3 NADPH + Selenide <-> 3 NADP + 10 H+ + Selenite | cytosol | 1.8.1.2 | - | -
dna_rxn: DNA replication | dATP + 0.5 dCTP + TTP + 0.5 dGTP + 4 ATP + H2O -> DNA replication + 4 ADP + 4 Phosphate + PPi | cytosol | - | - | -
rxn10053_c: phosphoribosylaminoimidazole carboxylase (ATP-dependent) | H2O + ATP + CO2 + AIR -> ADP + Phosphate + 2 H+ + 5'-Phosphoribosyl-4-carboxy-5-aminoimidazole | cytosol | - | - | -
rxn41598_c | 12 Reduced-ferredoxins + 40 H2O + 40 ATP + N2 <-> 12 Oxidized-ferredoxins + 40 ADP + 40 Phosphate + 2 NH3 + 26 H+ + 3 H2 | cytosol | 1.18.6.2 | - | -
rxn09459_c: Palmitoyl-CoA desaturase (n-C16:0CoA -> n-C16:1CoA) | NADPH + O2 + 2 H+ + Palmitoyl-CoA <-> Hexadecenoyl-CoA + 2 H2O + NADP | cytosol | - | - | -
rxn40643_c | 4 O2 + 2 L-Arginine + 4 H+ + 3 Reduced-flavodoxins <-> 2 NO + 4 H2O + 2 Citrulline + 3 Oxidized-flavodoxins | cytosol | 1.14.14.47 | - | -
rxn33884_c: Cytochrome C Oxidase | 4 Cytochrome c2+ + O2 + 4 H+ <-> 4 Cytochrome c3+ + 2 H2O | cytosol | 1.7.2.1, 1.9.3.1 | lao:AOX59_01320 or lao:AOX59_01315 or dex:HWD60_17585 or lao:AOX59_01325 | -
rxn14173_c: Nitrite:(acceptor) oxidoreductase | H2O + Nitrite + 2 Cytochrome c3+ <-> Nitrate + 3 H+ + 2 Cytochrome c2+ | cytosol | 1.7.99.4 | vhl:BME96_10105 or vhl:BME96_10095 or lao:AOX59_04365 | -
rxn08224_c: cardiolipin hydrolase (periplasm, n-C18:0) | cardiolipin tetraoctadecanoyl + H2O <-> 1,2-dioctadecanoyl-sn-glycerol 3-phosphate + Phosphatidylglycerol dioctadecanoyl | cytosol | - | - | -
rxn08231_c: cardiolipin synthase (periplasmic, n-C18:0) | 2 Phosphatidylglycerol dioctadecanoyl <-> Glycerol + cardiolipin tetraoctadecanoyl | cytosol | - | - | -

Genes: spae:E2C16_15355, vil:CFK37_03130, rsa:RSal33209_0845, vir:X953_02085, vhl:BME96_17570, fes:HER31_17020, rhj:HZY79_12550, rhk:Kim5_PC00514, vne:CFK40_18815, bsj:UP17_09430, vil:CFK37_17130, rue:DT065_13700, vhl:BME96_14050, lao:AOX59_01320, lao:AOX59_01315, dex:HWD60_17585, lao:AOX59_01325, nth:Nther_1479, lao:AOX59_16935, pet:PEIBARAKI_6531, pola:BXQ17_04400, dal:Dalk_2742, lao:AOX59_06860, kst:KSMBR1_2007, vil:CFK37_04380, vne:CFK40_13500, btf:YBT020_26085, ocb:CV093_02680, vil:CFK37_13530, vhl:BME96_09630, bfx:BC359_11255, vil:CFK37_08845, bcy:Bcer98_3768, bai:BAA_5501, crs:FQB35_13885, bcx:BCA_1108, lao:AOX59_14590, dfg:B0537_14065, hmn:HM131_03870, gtn:GTNG_1198, vim:GWK91_02160, tgr:Tgr7_0894, lao:AOX59_07920, lao:AOX59_12645, vil:CFK37_18240, ocb:CV093_18635, roc:HF520_02550, pmob:HG718_01310, bgz:XH91_06245, gxl:H845_1736, lao:AOX59_16930, gur:Gura_3828, rpi:Rpic_1956, vne:CFK40_18110, msp:Mspyr1_04100, vne:CFK40_18105, palb:EJC50_17550, vne:CFK40_13845, bcx:BCA_2153, sale:EPH95_15030, hru:Halru_1024, mtho:MOTHE_c06240, avs:AWM76_07345, bcoh:BC6307_20125, grc:GI584_14720, fno:Fnod_0891, vne:CFK40_11145, amd:AMED_6780, aori:SD37_31385, sdp:NCTC12225_01384, kst:KSMBR1_1896, mhor:MSHOH_2111, caby:Cabys_1654, nap:C3L23_05350, tjr:TherJR_1765, hyt:HXX25_05805, asoc:CB4_03438, wsu:WS0344, azo:azo1444, gpi:GPICK_07395, caby:Cabys_1929, cpaf:C6V80_04745, nsa:Nitsa_1620, acel:acsn021_32200, twi:Thewi_2388, vne:CFK40_14380, vil:CFK37_17555, lwi:UE46_15985, vne:CFK40_14385, vil:CFK37_17550, mesp:C1M53_09995, mro:MROS_1678, dji:CH75_02785, rst:ATY39_01270, ppd:Ppro_1027, vil:CFK37_16455, lwd:JCM16777_0427, lgo:JCM16774_1758, seqi:A6J79_08000, panc:E2636_08195, lao:AOX59_01220, baco:OXB_0115, lam:LA2_10110, shom:EGX58_05010, vne:CFK40_13210, lao:AOX59_16275, vil:CFK37_10925, vne:CFK40_10010, vir:X953_10335, lao:AOX59_04285, psf:PSE_3210, vir:X953_09270, bcf:bcf_11145, bal:BACI_c34570, ene:ENT_01630, efa:EF0111, bfd:NCTC4823_01619, nth:Nther_0880, muz:H4N58_19510, ntr:B0W44_08375, cih:ATE47_03145, gmc:GY4MC1_3245, vne:CFK40_15235, bon:A361_25080, gmc:GY4MC1_3777, vne:CFK40_17515, tsc:TSC_c19250, ntr:B0W44_10695, vne:CFK40_10025, tah:SU86_006525, mbn:Mboo_1230, metz:METMT2_0518, toc:Toce_0711, pfla:Pflav_073950, vil:CFK37_03370, vir:X953_00480, cbut:ATN24_11125, clt:CM240_1282, vig:BKP57_20815, cthm:CFE_0367, pdg:BCM40_00940, amk:AMBLS11_15190, lao:AOX59_09890, hpaz:K756_11830, ocn:CUC15_04710, vil:CFK37_09310, bha:BH0203, lao:AOX59_13580, lao:AOX59_17315, hhd:HBHAL_2984, lao:AOX59_05855, fph:Fphi_1863, vil:CFK37_04885, bha:BH1736, bfs:BF9343_2695, bbt:BBta_1068, src:M271_05855, lao:AOX59_06830, vil:CFK37_12930, vhl:BME96_10105, vhl:BME96_10095, lao:AOX59_04365, spae:E2C16_05620, lagg:B0E33_10030, ocn:CUC15_03800, vne:CFK40_20435, fbt:D770_25305, lao:AOX59_00950, lao:AOX59_04200, lao:AOX59_12105, vhl:BME96_09310, sta:STHERM_c19760, vne:CFK40_10020, lao:AOX59_04385, lao:AOX59_18075, lao:AOX59_07315, vil:CFK37_02895, vne:CFK40_04550, lao:AOX59_17365, cli:Clim_0361, ocn:CUC15_02760, puf:UFO1_2904, lfs:HFV01_26275, vil:CFK37_14550, vhl:BME96_12250, noa:BKM31_32915, lao:AOX59_00670, gac:GACE_1504, pfae:AJGP001_14935, lao:AOX59_13925, eat:EAT1b_2061, vil:CFK37_17765, kau:B6264_26150, noh:G5V57_16060, nmk:CHR53_27790, nmk:CHR53_23565